# Solute transport > carrier-mediated transport > BART superfamily > BASS family

Organism: Olea europaea
Source: MapMan bin assignment (PLAZA 5.0)

Solute transport > carrier-mediated transport > BART superfamily > BASS family > 2-keto acid transporter (BAT) (7):
Oeu010038.1, Oeu018253.4, Oeu048663.1, Oeu049584.1, Oeu049585.1, Oeu057828.1, Oeu064607.2

Solute transport > carrier-mediated transport > BART superfamily > BASS family > small solute transporter (BASS) (1):
Oeu026579.1

Identifier: 24.2.5.1
Parent bin: Solute transport > carrier-mediated transport > BART superfamily
Child terms with annotated genes: Solute transport > carrier-mediated transport > BART superfamily > BASS family > 2-keto acid transporter (BAT) (7); Solute transport > carrier-mediated transport > BART superfamily > BASS family > small solute transporter (BASS) (1)
